Mureine biosynthesis in Pikeienuella piscinae RR4-56

Genome GCF_011044155.1 (Alphaproteobacteria); 10 of 11 orthologous groups present.

- MurA, UDP-N-acetylglucosamine enolpyruvyl transferase (COG0766; EC 2.5.1.7): G5B40_RS18610 (WP_165101875.1, 421 aa)
  phosphoenolpyruvate + UDP-N-acetyl-alpha-D-glucosamine = UDP-N-acetyl-3-O-(1-carboxyvinyl)-alpha-D-glucosamine + phosphate
- MurB, UDP-N-acetylmuramate dehydrogenase (COG0812; 1.3.1.98): G5B40_RS20690 (WP_165102971.1, 317 aa)
  UDP-N-acetyl-alpha-D-muramate + NADP(+) = UDP-N-acetyl-3-O-(1-carboxyvinyl)-alpha-D-glucosamine + NADPH + H(+)
- MurC, UDP-N-acetylmuramate-alanine ligase (COG0773; EC 6.3.2.8): G5B40_RS20685 (WP_165103913.1, 462 aa)
  UDP-N-acetyl-alpha-D-muramate + L-alanine + ATP = UDP-N-acetyl-alpha-D-muramoyl-L-alanine + ADP + phosphate + H(+)
- MurD, UDP-N-acetylmuramoylalanine-D-glutamate ligase (COG0771; EC 6.3.2.9): G5B40_RS20670 (WP_165102962.1, 465 aa)
  UDP-N-acetyl-alpha-D-muramoyl-L-alanine + D-glutamate + ATP = UDP-N-acetyl-alpha-D-muramoyl-L-alanyl-D-glutamate + ADP + phosphate + H(+)
- MurE, UDP-N-acetylmuramyl tripeptide synthase (COG0769; EC 6.3.2.13): G5B40_RS20655 (WP_165102954.1, 497 aa)
  UDP-N-acetyl-alpha-D-muramoyl-L-alanyl-D-glutamate + meso-2,6-diaminopimelate + ATP = UDP-N-acetyl-alpha-D-muramoyl-L-alanyl-gamma-D-glutamyl-meso-2,6-diaminopimelate + ADP + phosphate + H(+)
- MurF, UDP-N-acetylmuramyl pentapeptide synthase (COG0770; EC 6.3.2.10): G5B40_RS20660 (WP_165102957.1, 481 aa)
  UDP-N-acetyl-alpha-D-muramoyl-L-alanyl-gamma-D-glutamyl-L-lysine + D-alanyl-D-alanine + ATP = UDP-N-acetyl-alpha-D-muramoyl-L-alanyl-gamma-D-glutamyl-L-lysyl-D-alanyl-D-alanine + ADP + phosphate + H(+)
- Rfe, UDP-N-acetylmuramyl pentapeptide phosphotransferase/UDP-N-acetylglucosamine-1-phosphate transferase (COG0472; EC 2.7.8.13): G5B40_RS20665 (WP_165102959.1, 362 aa)
  UDP-N-acetyl-alpha-D-muramoyl-L-alanyl-gamma-D-glutamyl-L-lysyl-D-alanyl-D-alanine + di-trans,octa-cis-undecaprenyl phosphate = Mur2Ac(oyl-L-Ala-gamma-D-Glu-L-Lys-D-Ala-D-Ala)-di-trans,octa-cis-undecaprenyl diphosphate + UMP
- MurG, UDP-N-acetylglucosamine:LPS N-acetylglucosamine transferase (COG0707; EC 2.4.1.227): G5B40_RS20680 (WP_165102968.1, 370 aa)
  Mur2Ac(oyl-L-Ala-gamma-D-Glu-L-Lys-D-Ala-D-Ala)-di-trans,octa-cis-undecaprenyl diphosphate + UDP-N-acetyl-alpha-D-glucosamine = beta-D-GlcNAc-(1->4)-Mur2Ac(oyl-L-Ala-gamma-D-Glu-L-Lys-D-Ala-D-Ala)-di-trans,octa-cis-undecaprenyl diphosphate + UDP + H(+)
- DdlA, D-alanine-D-alanine ligase (COG1181; EC 6.3.2.4): G5B40_RS08090 (WP_211907433.1, 389 aa), G5B40_RS20695 (WP_165102974.1, 304 aa)
  2 D-alanine + ATP = D-alanyl-D-alanine + ADP + phosphate + H(+)
- Alr, Alanine racemase (COG0787; EC 5.1.1.1): G5B40_RS03200 (WP_165094893.1, 357 aa)
  L-alanine = D-alanine
Not found in this genome: MurI (COG0796)
